Teichoic acid biosynthesis - Luteolibacter sp. LG18
KEGG pathway lui00552
Organism: Luteolibacter sp. LG18 (Prokaryotes > Bacteria > Verrucomicrobiota > Luteolibacter)
Derived from the reference map by orthology, which does not show that the pathway is active here.
Class: Metabolism > Glycan biosynthesis and metabolism

Reactions
- di-trans,poly-cis-Undecaprenyl diphosphate => di-trans,poly-cis-Undecaprenyl phosphate. di-trans,poly-cis-Undecaprenyl diphosphate + H2O <=> di-trans,poly-cis-Undecaprenyl phosphate + Orthophosphate (R05627, EC 3.6.1.27). Catalysed by undecaprenyl-diphosphatase: uppP2 (llg_07970).
- N-Acetyl-alpha-D-glucosaminyl-diphospho-ditrans,octacis-undecaprenol + UDP-N-acetyl-D-mannosamine => N-Acetyl-beta-D-mannosaminyl-(1->4)-N-acetyl-alpha-D-glucosaminyl-diphospho-ditrans,octacis-undecaprenol. UDP-N-acetyl-D-mannosamine + N-Acetyl-alpha-D-glucosaminyl-diphospho-ditrans,octacis-undecaprenol <=> N-Acetyl-beta-D-mannosaminyl-(1->4)-N-acetyl-alpha-D-glucosaminyl-diphospho-ditrans,octacis-undecaprenol + UDP (R06129, EC 2.4.1.187). Catalysed by N-acetylglucosaminyldiphosphoundecaprenol N-acetyl-beta-D-mannosaminyltransferase: llg_16130.
